DUMP biosynthesis in Elstera litoralis

Class: Pyrimidine metabolism. Proteins placed by automatic annotation (unreviewed entries).

Sub-pathway: dUMP from dCTP (dUTP route)
Step 1 of 2: dCTP deaminase (EC 3.5.4.13). Genes: dcd (VZ95_11095, A0A0F3IS81)
  dCTP + H2O + H(+) = dUTP + NH4(+) [RHEA:22680]
Step 2 of 2: dUTP diphosphatase (EC 3.6.1.23). Genes: dut (VZ95_17655, A0A0F3IPH5)
  dUTP + H2O = dUMP + diphosphate + H(+) [RHEA:10248]
